EMBL GEMs Marinilabilia salmonicolor JCM 21150: Valine, leucine, and isoleucine metabolism
Organism: Marinilabilia salmonicolor JCM 21150
15 reactions and 15 genes.
The model file names no subsystems; reactions are grouped by the subsystem or pathway that their identifiers have in BiGG, VMH, KEGG or MetaCyc, so a group may be only a fragment of its pathway.

1. Acetolactate synthase, EC 2.2.1.6
   H+ + 2 Pyruvate -> (S)-2-Acetolactate + CO2  (cytosol)
   Genes: WP_010665400.1 or (WP_010661985.1 and WP_010661986.1) or (WP_010661985.1 and WP_010662743.1)

2. Ketol-acid reductoisomerase (2,3-dihydroxy-3-methylbutanoate), EC 1.1.1.86
   (R)-2,3-Dihydroxy-3-methylbutanoate + Nicotinamide adenine dinucleotide phosphate <-> (S)-2-Acetolactate + H+ + Nicotinamide adenine dinucleotide phosphate - reduced  (cytosol)

3. Dihydroxy-acid dehydratase (2,3-dihydroxy-3-methylbutanoate), EC 4.2.1.9
   (R)-2,3-Dihydroxy-3-methylbutanoate -> 3-Methyl-2-oxobutanoate + H2O  (cytosol)
   Genes: WP_010661984.1 or WP_010663182.1 or WP_010665571.1

4. 2-isopropylmalate synthase, EC 2.3.3.13
   3-Methyl-2-oxobutanoate + Acetyl-CoA + H2O -> 3-Carboxy-3-hydroxy-4-methylpentanoate + Coenzyme A + H+  (cytosol)
   Genes: WP_010661988.1 or WP_010661991.1

5. 2-isopropylmalate hydratase, EC 4.2.1.33
   2-Isopropylmaleate + H2O <-> 3-Carboxy-3-hydroxy-4-methylpentanoate  (cytosol)
   Genes: WP_010661989.1 or (WP_010661989.1 and WP_010661990.1)

6. Valine transaminase, EC 2.6.1.6
   2-Oxoglutarate + L-Valine <-> 3-Methyl-2-oxobutanoate + L-Glutamate  (cytosol)
   Genes: WP_010662342.1 or WP_010662789.1

7. Isoleucine transaminase, EC 2.6.1.42
   2-Oxoglutarate + L-Isoleucine <-> (S)-3-Methyl-2-oxopentanoate + L-Glutamate  (cytosol)
   Genes: WP_010662342.1 or WP_010662789.1

8. Leucine transaminase, EC 2.6.1.67
   2-Oxoglutarate + L-Leucine <-> 4-Methyl-2-oxopentanoate + L-Glutamate  (cytosol)
   Genes: WP_010662342.1 or WP_010662789.1

9. 3-isopropylmalate dehydrogenase, EC 1.1.1.85
   3-Carboxy-2-hydroxy-4-methylpentanoate + Nicotinamide adenine dinucleotide -> 3-Carboxy-4-methyl-2-oxopentanoate + H+ + Nicotinamide adenine dinucleotide - reduced  (cytosol)
   Genes: WP_010661992.1

10. 2-Oxo-4-methyl-3-carboxypentanoate decarboxylation, EC 1.1.1.85
   3-Carboxy-4-methyl-2-oxopentanoate + H+ -> 4-Methyl-2-oxopentanoate + CO2  (cytosol)
   Genes: WP_010661992.1 (can also be spontaneous)

11. 3-isopropylmalate dehydratase, EC 4.2.1.33
   3-Carboxy-2-hydroxy-4-methylpentanoate <-> 2-Isopropylmaleate + H2O  (cytosol)
   Genes: WP_010661989.1 or (WP_010661989.1 and WP_010661990.1)

12. L-threonine deaminase, EC 4.3.1.19
   L-Threonine -> 2-Oxobutanoate + Ammonium  (cytosol)
   Genes: WP_010662039.1

13. 2-aceto-2-hydroxybutanoate synthase, EC 2.2.1.6
   2-Oxobutanoate + H+ + Pyruvate -> (S)-2-Aceto-2-hydroxybutanoate + CO2  (cytosol)
   Genes: (WP_010661985.1 and WP_010661986.1) or (WP_010661985.1 and WP_010662743.1)

14. Ketol-acid reductoisomerase (2-Acetolactate), EC 1.1.1.86
   (S)-2-Aceto-2-hydroxybutanoate + H+ + Nicotinamide adenine dinucleotide phosphate - reduced <-> (R)-2,3-Dihydroxy-3-methylpentanoate + Nicotinamide adenine dinucleotide phosphate  (cytosol)

15. Dihydroxy-acid dehydratase (2,3-dihydroxy-3-methylpentanoate), EC 4.2.1.9
   (R)-2,3-Dihydroxy-3-methylpentanoate -> (S)-3-Methyl-2-oxopentanoate + H2O  (cytosol)
   Genes: WP_010661984.1 or WP_010663182.1 or WP_010665571.1

Genes: WP_010661985.1, WP_010661986.1, WP_010662743.1, WP_010665400.1, WP_010661984.1, WP_010663182.1, WP_010665571.1, WP_010662342.1, WP_010662789.1, WP_010661992.1, WP_010661989.1, WP_010661990.1, WP_010661988.1, WP_010661991.1, WP_010662039.1